glucosinolate biosynthesis from hexahomomethionine

Organism: Zea mays M37W
Source: MaizeGDB_E2P2_M37W E2P2 pathway table (computationally predicted pathway/genome database)

Identifier: PWYQT-4475
Pathway class: Glucosinolate Biosynthesis
Linked pathways: 10-(methylsulfanyl)-2-oxodecanoate -> aliphatic glucosinolate biosynthesis, side chain elongation cycle
Evidence in the reference record: experimental
References: PMID 19483696, 20303821, 18799661

Summary (from the reference record of this pathway):
Glucosinolates are nitrogen and sulfur containing secondary metabolites found mainly in the order Capparales, which includes crop plants such as oilseed rape, and the model plant Arabidopsis of the Brassicaceae family. Glucosinolates play an important role in plant defense. They also give the typical sharp taste and odor to many members of the Brassicaceae family such as mustard. Glucosinolates are derived from amino acids including methionine, phenylalanine and tyrosine, or tryptophan and are grouped into aliphatic, aromatic, and indolic glucosinolates, respectively. Most of our knowledge on glucosinolate metabolism came from studies in Arabidopsis. Arabidopsis accumulates over 30 different glucosinolates, of which the majority are aliphatic glucosinolates derived from chain elongated methionine (range from homomethionine to hexahomomethionine) (compare aliphatic glucosinolate biosynthesis, side chain elongation cycle). The profile of these glucosinolates varies a lot among Arabidopsis ecotypes, a result of allelic variation of the genes involved in glucosinolate biosynthesis. The conversion of aldoxime to thiohydroximate in glucosinolate biosynthesis involves the incorporation of reduced sulfur. Cysteine was previously suggested to be the sulfur-donor. Recent evidence indicates, however, glutathione is more likely to be the sulfur-donating molecule [PMID 19483696].

Reactions in order:
1. L-hexahomomethionine + 2 dioxygen + 2 reduced [NADPH-hemoprotein reductase] => 3 H2O + CO2 + 2 oxidized [NADPH-hemoprotein reductase] + (E)-9-(methylthio)nonanaldoxime (EC 1.14.14; RXNQT-4313)
   no enzyme is linked to this step in the database
2. (E)-9-(methylthio)nonanaldoxime + dioxygen + a reduced [NADPH-hemoprotein reductase] => 1-aci-nitro-9-(methylsulfanyl)nonane + an oxidized [NADPH-hemoprotein reductase] + H2O (RXN-11419)
   no enzyme is linked to this step in the database
3. 1-aci-nitro-9-(methylsulfanyl)nonane + glutathione => (E)-1-(glutathion-S-yl)-N-hydroxy-ω-(methylsulfanyl)nonan-1-imine + H2O (RXN-11427; spontaneous)
4. (E)-1-(glutathion-S-yl)-N-hydroxy-ω-(methylsulfanyl)nonan-1-imine + H2O => (E)-1-(L-cysteinylglycin-S-yl)-N-hydroxy-ω-(methylsulfanyl)nonan-1-imine + L-glutamate (EC 3.4.19.16; RXN-11435)
   enzyme: glucosinolate gamma-glutamyl hydrolase, encoded by Zm00032ab055530, Zm00032ab063920, Zm00032ab102880, Zm00032ab213920, Zm00032ab224680, Zm00032ab241800
5. (E)-1-(L-cysteinylglycin-S-yl)-N-hydroxy-ω-(methylsulfanyl)nonan-1-imine + H2O => 9-(methylthio)nonyl-thiohydroximate + L-seryl-glycine (EC 4.4.1; RXN-11443)
   no enzyme is linked to this step in the database
6. UDP-α-D-glucose + 9-(methylthio)nonyl-thiohydroximate => H+ + 8-(methylthio)octyldesulfoglucosinolate + UDP (EC 2.4.1.195; RXNQT-4328)
   no enzyme is linked to this step in the database
7. 8-(methylthio)octyldesulfoglucosinolate + 3'-phosphoadenylyl-sulfate => adenosine 3',5'-bisphosphate + H+ + 8-(methylthio)octyl-glucosinolate (EC 2.8.2; RXNQT-4333)
   enzyme: enzyme, encoded by Zm00032ab055330
8. 8-(methylthio)octyl-glucosinolate + dioxygen + NADPH + H+ => 8-(methylsulfinyl)octyl-glucosinolate + H2O + NADP+ (EC 1.14.13.237; RXNQT-4338)
   enzyme: aliphatic glucosinolate S-oxygenase, encoded by Zm00032ab023770, Zm00032ab311300

Genes (9): Zm00032ab055530, Zm00032ab063920, Zm00032ab102880, Zm00032ab213920, Zm00032ab224680, Zm00032ab241800, Zm00032ab055330, Zm00032ab023770, Zm00032ab311300
